Organism: Leptospira sarikeiensis. Proteins placed by automatic annotation (unreviewed entries).

Sub-pathway: ADP-L-glycero-beta-D-manno-heptose from D-glycero-beta-D-manno-heptose 7-phosphate
Step 4 of 4: ADP-glyceromanno-heptose 6-epimerase (EC 5.1.3.20). Genes: rfaD (EHQ64_18295, A0A4R9K169)
  ADP-D-glycero-beta-D-manno-heptose = ADP-L-glycero-beta-D-manno-heptose [RHEA:17577]

Pathway: ADP-L-glycero-beta-D-manno-heptose biosynthesis (nucleotide-sugar biosynthesis) in Leptospira sarikeiensis.
